Path2Models BMID000000140887: Retinol metabolism
Organism: Monosiga brevicollis MX1
2 reactions and 3 genes.
The model assigns no subsystems; reactions are grouped by the KEGG pathway of their KEGG reaction, so a group may be only a fragment of its pathway. Arrows are two-way because the pipeline did not curate directions.

reaction | equation | compartment | EC | gene rule | PMID
retinol:NAD+ oxidoreductase | H(+) + NADH(2-) + retinal ⇌ all-trans-retinol + NAD(+) | intracellular | 1.1.1.1, 1.1.1.105 | MONBRDRAFT_20739 or MONBRDRAFT_28844 or MONBRDRAFT_32407 | -
retinol: NADP+ oxidoreductase | H(+) + retinal + NADPH ⇌ all-trans-retinol + NADP(+) | intracellular | 1.1.1.-, 1.1.1.105, 1.1.1.300 | MONBRDRAFT_20739 or MONBRDRAFT_28844 or MONBRDRAFT_32407 | -

Genes: MONBRDRAFT_20739, MONBRDRAFT_28844, MONBRDRAFT_32407